# RNA biosynthesis > RNA polymerase II-dependent transcription > transcription initiation > TFIIe basal transcription factor heterodimer > subunit beta

Organism: Oryza sativa Kitaake
Source: MapMan bin assignment (PLAZA 5.0)

Genes assigned to this bin (2):
- OsKitaake03g059200
- OsKitaake10g086200

Identifier: 15.3.3.3.2
Parent bin: RNA biosynthesis > RNA polymerase II-dependent transcription > transcription initiation > TFIIe basal transcription factor heterodimer
